Organism: Mus musculus (translated from human by orthology)
Evidence: text mining, prediction, high-throughput screens or automatic expansion of pathway diagrams; not curated as such by hand

Text-mined or predicted regulation:
Transcription factors without a cited paper, each regulates transcription of [this gene product]: Cebpa, Ctcf, Egr1, Esr1, Foxa1, Hnf4a, Tfap2c [PAZAR, DoRothEA confidence D]; Nr5a2, Zfp217 [ReMap, DoRothEA confidence D]

Target: Lrtm2
Identifier: Q8BGX3
Protein name: Leucine-rich repeat and transmembrane domain-containing protein 2